Organism: Vibrio qinghaiensis. Proteins placed by automatic annotation (unreviewed entries).

Member: glycerol-3-phosphate dehydrogenase [NAD(P)(+)] (EC 1.1.1.94); glycerol-3-phosphate dehydrogenase (NAD(+)) (EC 1.1.1.8). Genes: gpsA (CCZ37_11785, A0A223N068)
  sn-glycerol 3-phosphate + NAD(+) = dihydroxyacetone phosphate + NADH + H(+) [RHEA:11092]
  sn-glycerol 3-phosphate + NADP(+) = dihydroxyacetone phosphate + NADPH + H(+) [RHEA:11096]

Pathway: glycerophospholipid metabolism (membrane lipid metabolism) in Vibrio qinghaiensis.
